Pathway: Tryptophan metabolism - Candidatus Sneabacter namystus
KEGG pathway snay00380
Organism: Candidatus Sneabacter namystus (Prokaryotes > Bacteria > Alphaproteobacteria > Sneabacter)
Derived from the reference map by orthology, which does not show that the pathway is active here.
Only part of this genome's gene assignments is listed here.
Class: Metabolism > Amino acid metabolism

[Reactions]
* 2-Oxoadipate => Glutaryl-CoA. 2-Oxoadipate + CoA + NAD+ <=> Glutaryl-CoA + CO2 + NADH + H+ (R01933, EC 1.2.1.-). Catalysed by dihydrolipoyl dehydrogenase: lpdA (FZC37_01595).
